Organism: Ralstonia solanacearum IPO1609. Proteins placed by automatic annotation (unreviewed entries).

Sub-pathway: N(2)-acetyl-L-ornithine from L-glutamate
Step 3 of 4: N-acetyl-gamma-glutamyl-phosphate reductase (EC 1.2.1.38). Genes: argC (RSIPO_03840, A0A7U7PR25)
  N-acetyl-L-glutamate 5-semialdehyde + phosphate + NADP(+) = N-acetyl-L-glutamyl 5-phosphate + NADPH + H(+) [RHEA:21588]

Pathway: L-arginine biosynthesis (amino-acid biosynthesis) in Ralstonia solanacearum IPO1609.
